AGORA2 Dorea longicatena ERR2221186: Propanoate metabolism
Organism: Dorea longicatena ERR2221186
4 reactions and 7 genes.

1. Acetoacetyl Coenzyme A:Acetate Coa-Transferase (AACOAT), EC 6.2.1.16
   Acetoacetate + ATP + CoA → Acetoacetyl-CoA + AMP + Diphosphate  (cytosol)
   Genes: ERR2221186.contigs.RAST.CDS.1171 and unknown gene
   Rhea 16120; KEGG R01357; MetaNetX MNXR95136

2. 2-Oxobutanoate formate lyase (OBTFL), EC 2.3.1.54
   2-Oxobutanoate + CoA → Formate + Propanoyl-CoA  (cytosol)
   Genes: ERR2221186.contigs.RAST.CDS.1519 or ERR2221186.contigs.RAST.CDS.122 or ERR2221186.contigs.RAST.CDS.2132 or ERR2221186.contigs.RAST.CDS.123
   MetaNetX MNXR3938

3. Phosphate acetyltransferase (PTA2), EC 2.3.1.8
   phosphate + Propanoyl-CoA → CoA + Propanoyl phosphate  (cytosol)
   Genes: ERR2221186.contigs.RAST.CDS.2190
   MetaNetX MNXR4501

4. Propionate kinase (PPAKr), EC 2.7.2.1
   ADP + Propanoyl phosphate ⇌ ATP + Propionate  (cytosol)
   Genes: ERR2221186.contigs.RAST.CDS.2191
   MetaNetX MNXR4375

Genes: ERR2221186.contigs.RAST.CDS.1171, ERR2221186.contigs.RAST.CDS.1519, ERR2221186.contigs.RAST.CDS.122, ERR2221186.contigs.RAST.CDS.2132, ERR2221186.contigs.RAST.CDS.123, ERR2221186.contigs.RAST.CDS.2191, ERR2221186.contigs.RAST.CDS.2190